Organism: Pseudothermotoga hypogea DSM 11164 = NBRC 106472. Proteins placed by automatic annotation (unreviewed entries).

Sub-pathway: UMP from uracil
Step 1 of 1: uracil phosphoribosyltransferase (EC 2.4.2.9). Genes: upp (AJ81_09995, A0A0X1KTE0)
  UMP + diphosphate = 5-phospho-alpha-D-ribose 1-diphosphate + uracil [RHEA:13017]

Sub-pathway: UMP from uridine
Step 1 of 1: uridine/cytidine kinase (EC 2.7.1.48). Genes: udk (AJ81_04555, A0A0X1KQK6)
  uridine + ATP = UMP + ADP + H(+) [RHEA:16825]
  cytidine + ATP = CMP + ADP + H(+) [RHEA:24674]

Pathway: UMP biosynthesis via salvage pathway (pyrimidine metabolism) in Pseudothermotoga hypogea DSM 11164 = NBRC 106472.
